Organism: Chloroflexus aggregans DSM 9485. Proteins placed by automatic annotation (unreviewed entries).

Sub-pathway: thiamine phosphate from 4-amino-2-methyl-5-diphosphomethylpyrimidine and 4-methyl-5-(2-phosphoethyl)-thiazole
Step 1 of 1: thiamine phosphate synthase (EC 2.5.1.3). Genes: thiE (Cagg_3166, B8G7I9)
  4-methyl-5-(2-phosphooxyethyl)-thiazole + 4-amino-2-methyl-5-(diphosphooxymethyl)pyrimidine + H(+) = thiamine phosphate + diphosphate [RHEA:22328]
  2-[(2R,5Z)-2-carboxy-4-methylthiazol-5(2H)-ylidene]ethyl phosphate + 4-amino-2-methyl-5-(diphosphooxymethyl)pyrimidine + 2 H(+) = thiamine phosphate + CO2 + diphosphate [RHEA:47844]
  2-(2-carboxy-4-methylthiazol-5-yl)ethyl phosphate + 4-amino-2-methyl-5-(diphosphooxymethyl)pyrimidine + 2 H(+) = thiamine phosphate + CO2 + diphosphate [RHEA:47848]

Pathway: thiamine diphosphate biosynthesis (cofactor biosynthesis) in Chloroflexus aggregans DSM 9485.
